Riboflavin biosynthesis in Aquicella lusitana

Class: Cofactor biosynthesis. Proteins placed by automatic annotation (unreviewed entries).

Sub-pathway: 2-hydroxy-3-oxobutyl phosphate from D-ribulose 5-phosphate
Step 1 of 1: 3,4-dihydroxy-2-butanone-4-phosphate synthase (EC 4.1.99.12); GTP cyclohydrolase II (EC 3.5.4.25). Genes: ribA (C8D86_11447, A0A370GFX9)
  D-ribulose 5-phosphate = (2S)-2-hydroxy-3-oxobutyl phosphate + formate + H(+) [RHEA:18457]
  GTP + 4 H2O = 2,5-diamino-6-hydroxy-4-(5-phosphoribosylamino)-pyrimidine + formate + 2 phosphate + 3 H(+) [RHEA:23704]

Sub-pathway: 5-amino-6-(D-ribitylamino)uracil from GTP
Step 2 of 4: diaminohydroxyphosphoribosylaminopyrimidine deaminase (EC 3.5.4.26); 5-amino-6-(5-phosphoribosylamino)uracil reductase (EC 1.1.1.193). Genes: C8D86_11449 (A0A370GHD5)
  2,5-diamino-6-hydroxy-4-(5-phosphoribosylamino)-pyrimidine + H2O + H(+) = 5-amino-6-(5-phospho-D-ribosylamino)uracil + NH4(+) [RHEA:21868]
  5-amino-6-(5-phospho-D-ribitylamino)uracil + NADP(+) = 5-amino-6-(5-phospho-D-ribosylamino)uracil + NADPH + H(+) [RHEA:17845]

Sub-pathway: riboflavin from 2-hydroxy-3-oxobutyl phosphate and 5-amino-6-(D-ribitylamino)uracil
Step 1 of 2: 6,7-dimethyl-8-ribityllumazine synthase (EC 2.5.1.78). Genes: ribH (C8D86_11446, A0A370GH54)
  (2S)-2-hydroxy-3-oxobutyl phosphate + 5-amino-6-(D-ribitylamino)uracil = 6,7-dimethyl-8-(1-D-ribityl)lumazine + phosphate + 2 H2O + H(+) [RHEA:26152]
